Methane metabolism in Naumovozyma dairenensis (strain ATCC 10597 / BCRC 20456 / CBS 421 / NBRC 0211 / NRRL Y-12639)
Subsystem of Path2Models BMID000000142066, a genome-scale metabolic model of Naumovozyma dairenensis (strain ATCC 10597 / BCRC 20456 / CBS 421 / NBRC 0211 / NRRL Y-12639). It holds 22 reactions and 34 genes.
The model assigns no subsystems; reactions are grouped by the KEGG pathway of their KEGG reaction, so a group may be only a fragment of its pathway. Arrows are two-way because the pipeline did not curate directions.

- D-fructofuranose 1,6-bisphosphate(4-) <-> D-glyceraldehyde 3-phosphate + glycerone phosphate in the intracellular. D-fructose-1,6-bisphosphate D-glyceraldehyde-3-phosphate-lyase (glycerone-phosphate-forming) (EC 4.1.2.13), encoded by FBA1 [NDAI_0C00650].
- H(+) + ADP + glycerone phosphate <-> ATP + glycerone in the intracellular. ATP:glycerone phosphotransferase (EC 2.7.1.29), encoded by DAK1 [NDAI_0D03110].
- H(+) + D-fructofuranose 1,6-bisphosphate(4-) + ADP <-> ATP + beta-D-fructofuranose 6-phosphate(2-) in the intracellular. ATP:D-fructose-6-phosphate 1-phosphotransferase (EC 2.7.1.11), encoded by PFK1 [NDAI_0D02620] or PFK2 [NDAI_0I00590] or FBP1 [NDAI_0J02100].
- H2O + D-fructofuranose 1,6-bisphosphate(4-) <-> beta-D-fructofuranose 6-phosphate(2-) + phosphate in the intracellular. D-Fructose-1,6-bisphosphate 1-phosphohydrolase (EC 3.1.3.11), encoded by FBP1 [NDAI_0J02100] or PFK1 [NDAI_0D02620] or PFK2 [NDAI_0I00590].
- diphosphate(3-) + AMP + acetyl-CoA(4-) <-> CoA + acetate + ATP in the intracellular. Acetate:CoA ligase (AMP-forming) (EC 6.2.1.1), encoded by NDAI0A01240 [NDAI_0A01240] or ACS1 [NDAI_0H02010].
- H(+) + NADH(2-) + oxaloacetate <-> NAD(+) + (S)-malate in the intracellular. (S)-malate:NAD+ oxidoreductase (EC 1.1.1.299, 1.1.1.37, 1.1.1.38), encoded by MDH1 [NDAI_0C00340] or MDH3 [NDAI_0E01670] or MDH2 [NDAI_0G03940].
- H(+) + NADH(2-) + 3-phospho-hydroxypyruvate <-> 3-phospho-D-glycerate + NAD(+) in the intracellular. 3-Phospho-D-glycerate:NAD+ 2-oxidoreductase (EC 1.1.1.95), encoded by NDAI0A02360 [NDAI_0A02360] or NDAI0A03110 [NDAI_0A03110].
- 3-phospho-D-glycerate <-> 2-phospho-D-glycerate in the intracellular. 2-Phospho-D-glycerate 2,3-phosphomutase (EC 5.4.2.1, 5.4.2.4), encoded by SHB17 [NDAI_0B05250] or GPM1 [NDAI_0C03860] or NDAI0E00790 [NDAI_0E00790] or NDAI0G02990 [NDAI_0G02990].
- H2O + phosphoenolpyruvate <-> 2-phospho-D-glycerate in the intracellular. 2-phospho-D-glycerate hydro-lyase (phosphoenolpyruvate-forming) (EC 4.2.1.11), encoded by ENO2 [NDAI_0C03420].
- H(+) + NADH(2-) + S-formylglutathionate(1-) <-> S-(hydroxymethyl)glutathione(1-) + NAD(+) in the intracellular. S-(hydroxymethyl)glutathione dehydrogenase (EC 1.-.-.-, 1.1.1.284), encoded by SFA1 [NDAI_0A01890].
- H(+) + NADH(2-) + formaldehyde <-> methanol + NAD(+) in the intracellular. methanol:NAD+ oxidoreductase (EC 1.1.1.244), encoded by CTA1 [NDAI_0C05230] or CTT1 [NDAI_0G01320].
- hydrogen peroxide + formaldehyde <-> methanol + dioxygen in the intracellular. Methanol:oxygen oxidereductase (EC 1.1.3.13), encoded by CTA1 [NDAI_0C05230] or CTT1 [NDAI_0G01320].
- 2 H(+) + 2 ferrocytochrome c + formaldehyde <-> methanol + 2 ferricytochrome c in the intracellular. methanol:ferricytochrome-c oxidoreductase (EC 1.1.2.7), encoded by CTA1 [NDAI_0C05230] or CTT1 [NDAI_0G01320].
- 2-oxoglutarate + O-phospho-L-serine <-> 3-phospho-hydroxypyruvate + L-glutamate in the intracellular. 3-Phosphoserine:2-oxoglutarate aminotransferase (EC 2.6.1.52), encoded by SER1 [NDAI_0D02690].
- H2O + O-phospho-L-serine <-> L-serine + phosphate in the intracellular. O-phospho-L-serine phosphohydrolase (EC 3.1.3.2, 3.1.3.26, 3.1.3.3, 3.1.3.8), encoded by SER2 [NDAI_0D02310].
- L-serine + glyoxylate <-> glycine + 3-hydroxypyruvate in the intracellular. L-Serine:glyoxylate aminotransferase (EC 2.6.1.45), encoded by AGX1 [NDAI_0G03130] or SHM1 [NDAI_0B04670] or SHM2 [NDAI_0G03140].
- (6R)-5,10-methylenetetrahydrofolate + H2O + glycine <-> L-serine + (6S)-5,6,7,8-tetrahydrofolate in the intracellular. 5,10-Methylenetetrahydrofolate:glycine hydroxymethyltransferase (EC 2.1.2.1), encoded by SHM1 [NDAI_0B04670] or SHM2 [NDAI_0G03140] or GCV1 [NDAI_0A05880].
- H2O + glycine + 5,10-methylenetetrahydromethanopterin(3-) <-> L-serine + 5,6,7,8-tetrahydromethanopterin(3-) in the intracellular. 5,10-methylenetetrahydromethanopterin:glycine hydroxymethyltransferase (EC 2.1.2.-, 2.1.2.1), encoded by SHM1 [NDAI_0B04670] or SHM2 [NDAI_0G03140].
- H2O + S-formylglutathionate(1-) <-> H(+) + formate + glutathione in the intracellular. S-Formylglutathione hydrolase (EC 3.1.2.12), encoded by NDAI0G05600 [NDAI_0G05600].
- H(+) + oxaloacetate + phosphate <-> CO(2) + H2O + phosphoenolpyruvate in the intracellular. phosphate:oxaloacetate carboxy-lyase (adding phosphate;phosphoenolpyruvate-forming) (EC 4.1.1.31), encoded by PCK1 [NDAI_0E05080].
- H(+) + CO(2) + reduced ferredoxin + acetyl-CoA(4-) <-> CoA + oxidized ferredoxin + pyruvate in the intracellular. pyruvate:ferredoxin 2-oxidoreductase (CoA-acetylating) (EC 1.2.7.-, 1.2.7.1), encoded by PDA1 [NDAI_0B02340] or LPD1 [NDAI_0C06400] or PDB1 [NDAI_0F01830] or LAT1 [NDAI_0F02400].
- H2O + pyruvate + ATP <-> 2 H(+) + AMP + phosphoenolpyruvate + phosphate in the intracellular. ATP:pyruvate,water phosphotransferase (EC 2.7.9.2), encoded by PYK2 [NDAI_0E03940] or CDC19 [NDAI_0H01150].